Inositol phosphate metabolism - Planococcus liqunii
KEGG pathway pliq00562
Organism: Planococcus liqunii (Prokaryotes > Bacteria > Bacilli > Planococcus)
Projected from a reference pathway through KEGG orthologs, so not all of it need apply to this organism.
Only part of this genome's gene assignments is listed here.
Class: Metabolism > Carbohydrate metabolism

Reactions
* 1D-myo-Inositol 3-phosphate => myo-Inositol. 1D-myo-Inositol 3-phosphate + H2O <=> myo-Inositol + Orthophosphate (R01187, EC 3.1.3.25). Catalysed by myo-inositol-1(or 4)-monophosphatase: QWY22_13265.
* Inositol 1-phosphate => myo-Inositol. Inositol 1-phosphate + H2O <=> myo-Inositol + Orthophosphate (R01185, EC 3.1.3.25). Catalysed by myo-inositol-1(or 4)-monophosphatase: QWY22_13265.
* Glycerone phosphate => D-Glyceraldehyde 3-phosphate. D-Glyceraldehyde 3-phosphate <=> Glycerone phosphate (R01015, EC 5.3.1.1). Catalysed by triosephosphate isomerase (TIM): tpiA (QWY22_06145).
* myo-Inositol 4-phosphate => myo-Inositol. myo-Inositol 4-phosphate + H2O <=> myo-Inositol + Orthophosphate (R01186, EC 3.1.3.25). Catalysed by myo-inositol-1(or 4)-monophosphatase: QWY22_13265.
